Organism: Shigella flexneri. Proteins placed by automatic annotation (unreviewed entries).

Member: inosine kinase (EC 2.7.1.73). Genes: gsk (SF0422, A0A0H2VTA6)
  guanosine + ATP = GMP + ADP + H(+) [RHEA:27710]
  inosine + ATP = IMP + ADP + H(+) [RHEA:21140]

Pathway: GMP biosynthesis via salvage pathway (purine metabolism) in Shigella flexneri.
